Pentose phosphate pathway in Phaseolibacter flectens ATCC 12775
Subsystem of EMBL GEMs Phaseolibacter flectens ATCC 12775, a genome-scale metabolic model of Phaseolibacter flectens ATCC 12775. It holds 10 reactions and 9 genes.
The model file names no subsystems; reactions are grouped by the subsystem or pathway that their identifiers have in BiGG, VMH, KEGG or MetaCyc, so a group may be only a fragment of its pathway.

- D-Glucose 6-phosphate + NADP+ <=> 6-phospho-D-glucono-1,5-lactone + H+ + NADPH in the cytosol. Glucose 6-phosphate dehydrogenase (EC 1.1.1.49), encoded by WP_028685714.1.
- 6-phospho-D-glucono-1,5-lactone + H2O => 6-Phospho-D-gluconate + H+ in the cytosol. 6-phosphogluconolactonase (EC 3.1.1.31), encoded by WP_028684350.1.
- 6-Phospho-D-gluconate + NADP+ => CO2 + NADPH + D-Ribulose 5-phosphate in the cytosol. Phosphogluconate dehydrogenase (EC 1.1.1.44), encoded by WP_028684212.1.
- D-Ribulose 5-phosphate <=> D-Xylulose 5-phosphate in the cytosol. Ribulose 5-phosphate 3-epimerase (EC 5.1.3.1), encoded by WP_028685316.1.
- Alpha-D-Ribose 5-phosphate + D-Xylulose 5-phosphate <=> Glyceraldehyde 3-phosphate + Sedoheptulose 7-phosphate in the cytosol. Transketolase (EC 2.2.1.1), encoded by WP_028685056.1.
- Glyceraldehyde 3-phosphate + Sedoheptulose 7-phosphate <=> D-Erythrose 4-phosphate + D-Fructose 6-phosphate in the cytosol. Transaldolase (EC 2.2.1.2), encoded by WP_028684675.1.
- Sedoheptulose 1,7-bisphosphate <=> Dihydroxyacetone phosphate + D-Erythrose 4-phosphate in the cytosol. Sedoheptulose 1,7-bisphosphate D-glyceraldehyde-3-phosphate-lyase (EC 4.1.2.13), encoded by WP_028685053.1.
- D-Erythrose 4-phosphate + D-Xylulose 5-phosphate <=> D-Fructose 6-phosphate + Glyceraldehyde 3-phosphate in the cytosol. Transketolase (EC 2.2.1.1), encoded by WP_028685056.1.
- ATP + Sedoheptulose 7-phosphate => ADP + H+ + Sedoheptulose 1,7-bisphosphate in the cytosol. Phosphofructokinase (s7p) (EC 2.7.1.11), encoded by WP_028684896.1.
- Alpha-D-Ribose 5-phosphate <=> D-Ribulose 5-phosphate in the cytosol. Ribose-5-phosphate isomerase (EC 5.3.1.6), encoded by WP_028685048.1.

Genes: WP_028685053.1, WP_028685714.1, WP_028684212.1, WP_028684896.1, WP_028684350.1, WP_028685316.1, WP_028685048.1, WP_028684675.1, WP_028685056.1